One subsystem of 33007.25 (emmamglass/ProbioticsAndWomensHealth), a genome-scale metabolic model of Winkia neuii: 11 reactions and 13 genes.
The model file names no subsystems; reactions are grouped by the subsystem or pathway that their identifiers have in BiGG, VMH, KEGG or MetaCyc, so a group may be only a fragment of its pathway.
Identifiers like soo:FBF35_10395 are KEGG genes, often of other species, which seem to stand in for this genome's matching genes.

reaction | equation | compartment | EC | gene rule | PMID
2-Aminoadipic Aminotransferase | L-2-Aminoadipate + 2-Oxoglutarate ⇌ 2-Oxoadipate + L-Glutamate | cytosol | 2.6.1.39 | soo:FBF35_10395 or rhz:RHPLAN_47570 or mas:Mahau_2250 | -
N-Succinyl-L-2,6-Diaminoheptanedioate:2-Oxoglutarate Amino-Transferase | 2-Oxoglutarate + N-Succinyl-L-2,6-diaminopimelate ⇌ N-Succinyl-L-2-amino-6-oxopimelate + L-Glutamate | cytosol | 2.6.1.17 | - | -
Succinyl-Coa:2,3,4,5-Tetrahydropyridine-2,6-Dicarboxylate N-Succinyltransferase | H2O + Succinyl-CoA + tetrahydrodipicolinate ⇌ N-Succinyl-L-2-amino-6-oxopimelate + CoA | cytosol | 2.3.1.117 | - | -
(S)-2,3,4,5-tetrahydropyridine-2,6-dicarboxylate:NAD(P)+ oxidoreductase | tetrahydrodipicolinate + NAD ⇌ Dihydrodipicolinate + NADH + H+ | cytosol | 1.3.1.26 | actp:B6G06_05765 | -
(S)-2,3,4,5-tetrahydropyridine-2,6-dicarboxylate:NAD(P)+ oxidoreductase | NADP + tetrahydrodipicolinate ⇌ NADPH + H+ + Dihydrodipicolinate | cytosol | 1.3.1.26 | actp:B6G06_05765 | -
N-Succinyl-LL-2,6-diaminoheptanedioate amidohydrolase | N-Succinyl-L-2,6-diaminopimelate + H2O ⇌ LL-2,6-Diaminopimelate + Succinate | cytosol | 3.5.1.18 | smn:SMA_1759 | -
LL-2,6-Diaminoheptanedioate 2-epimerase | LL-2,6-Diaminopimelate ⇌ meso-2,6-Diaminopimelate | cytosol | 5.1.1.7 | - | -
Udp-N-Acetylmuramoyl-L-Alanyl-D-Glutamate:(L)-Meso-2,6-Diaminoheptanedioate Gamma-Ligase (Adp-Forming) | meso-2,6-Diaminopimelate + UDP-N-acetylmuramoyl-L-alanyl-D-glutamate + ATP → UDP-N-acetylmuramoyl-L-alanyl-D-gamma-glutamyl-meso-2-6-diaminopimelate + ADP + Phosphate + H+ | cytosol | 6.3.2.13 | smur:BWP33_05770 or roa:Pd630_LPD05188 or soo:FBF35_05395 | -
UDP-N-acetylmuramoyl-L-alanyl-D-glutamyl-meso-2,6-diaminopimeloyl-D-alanyl-D-alanine synthetase | Ala-Ala + ATP + UDP-N-acetylmuramoyl-L-alanyl-D-gamma-glutamyl-meso-2-6-diaminopimelate ⇌ UDP-N-acetylmuramoyl-L-alanyl-D-glutamyl-6-carboxy-L-lysyl-D-alanyl- D-alanine + ADP + Phosphate + H+ | cytosol | 6.3.2.10, 6.3.2.15 | net:Neut_0907 or cez:CBP52_03330 or hmo:HM1_1592 | -
meso-2,6-diaminoheptanedioate:NADP+ oxidoreductase (deaminating) | H2O + NADP + meso-2,6-Diaminopimelate ⇌ L-2-Amino-6-oxopimelate + NADPH + NH3 + H+ | cytosol | 1.4.1.16 | actp:B6G06_01355 | -
DAP-decarboxylase | H+ + meso-2,6-Diaminopimelate → L-Lysine + CO2 | cytosol | 4.1.1.20 | soo:FBF35_03375 | -

Genes: smur:BWP33_05770, roa:Pd630_LPD05188, soo:FBF35_05395, net:Neut_0907, cez:CBP52_03330, hmo:HM1_1592, soo:FBF35_10395, rhz:RHPLAN_47570, mas:Mahau_2250, actp:B6G06_01355, soo:FBF35_03375, actp:B6G06_05765, smn:SMA_1759

Subsystem: Lysine biosynthesis